Heme synthesis in Gemella haemolysans M341
Subsystem of AGORA2 Gemella haemolysans M341, a genome-scale metabolic model of Gemella haemolysans M341, version 2.01. It holds 3 reactions and 3 genes.
Reactions are grouped by the subsystem they have in other AGORA2 strains.

1. Coproporphyrinogen Oxidase (O2 Required) (CPPPGO), EC 1.3.3.3
   Coproporphyrinogen III + 2 proton + O2 -> 2 Carbon dioxide + 2 Water + Protoporphyrinogen IX  (cytoplasm)
   Genes: HMPREF0428_RS04735

2. protoporphyrin hydrolase (PPPH), EC 1.3.3.4
   3 O2 + 2 Protoporphyrinogen IX -> 6 Water + 2 Protoporphyrin  (cytoplasm)
   Genes: HMPREF0428_RS00115

3. Ferrochelatase, Cytosol (FCLTc)
   Fe2+ + Protoporphyrin -> 2 proton + Protoheme  (cytoplasm)
   Genes: HMPREF0428_RS06875

Genes: HMPREF0428_RS04735, HMPREF0428_RS06875, HMPREF0428_RS00115